Organism: Xenopus tropicalis. Proteins placed by automatic annotation (unreviewed entries).

Member: N-acylneuraminate cytidylyltransferase (EC 2.7.7.43). Genes: cmas (Q0E672)
  an N-acylneuraminate + CTP = a CMP-N-acyl-beta-neuraminate + diphosphate [RHEA:11344]
Member: CMP-N-acetylneuraminate monooxygenase (EC 1.14.18.2). Genes: B5DEW6, cmah (F7E4I4)
  CMP-N-acetyl-beta-neuraminate + 2 Fe(II)-[cytochrome b5] + O2 + 2 H(+) = CMP-N-glycoloyl-beta-neuraminate + 2 Fe(III)-[cytochrome b5] + H2O [RHEA:16145]
Other members. Genes: cmas (A0A8J0Q6P3)

Pathway: N-acetylneuraminate metabolism (amino-sugar metabolism) in Xenopus tropicalis.
